Pectin degradation in Botryotinia narcissicola

Class: Glycan metabolism. Proteins placed by automatic annotation (unreviewed entries).

Sub-pathway: 2-dehydro-3-deoxy-D-gluconate from pectin
Step 1 of 5: pectinesterase (EC 3.1.1.11). Genes: BOTNAR_1016g00010 (A0A4Z1H4E0), BOTNAR_0231g00070 (A0A4Z1I3C5), BOTNAR_0109g00180 (A0A4Z1IT96)
  [(1->4)-alpha-D-galacturonosyl methyl ester](n) + n H2O = [(1->4)-alpha-D-galacturonosyl](n) + n methanol + n H(+) [RHEA:22380]

Not placed at a step:
Other members. Genes: BOTNAR_0068g00270 (A0A4Z1J3G1), BOTNAR_0003g00470 (A0A4Z1JLK2)
